Thiamine biosynthesis in Chondromyces crocatus Cm c5

Genome GCF_001189295.1 (Myxococcota); 7 of 11 orthologous groups present.

- ThiC, 4-amino-2-methyl-5-hydroxymethylpyrimidine (HMP) synthase ThiC (COG0422; EC 4.1.99.17): CMC5_RS08715 (WP_082362331.1, 575 aa)
- ThiD, Hydroxymethylpyrimidine/phosphomethylpyrimidine kinase (COG0351; EC 2.7.1.49;EC 2.7.4.7): CMC5_RS37880 (WP_156339161.1, 266 aa)
- ThiS, Sulfur carrier protein ThiS (COG2104): CMC5_RS16780 (WP_050431385.1, 66 aa)
- ThiE, Thiamine monophosphate synthase (COG0352; EC 2.5.1.3): CMC5_RS16865 (WP_050435934.1, 234 aa), CMC5_RS21935 (WP_063796327.1, 258 aa)
- ThiG, Thiazole synthase ThiGH, ThiG subunit (COG2022; EC 2.8.1.10): CMC5_RS25525 (WP_050432863.1, 261 aa)
- ThiL, Thiamine monophosphate kinase (COG0611; EC 2.7.4.16): CMC5_RS07380 (WP_050429741.1, 323 aa)
- ThiM, Hydroxyethylthiazole kinase (COG2145; EC 2.7.1.50): CMC5_RS07825 (WP_050429813.1, 272 aa)
Not found in this genome: ThiI (COG0301), ThiH (COG1060), ThiN (COG1564), ThiR (COG1992)
